Glycogen biosynthesis in Nocardiopsis gilva YIM 90087

Class: Glycan biosynthesis. Proteins placed by automatic annotation (unreviewed entries).

Member: maltokinase (EC 2.7.1.175). Genes: CDO52_22680 (A0A223SAU7)
  D-maltose + ATP = alpha-maltose 1-phosphate + ADP + H(+) [RHEA:31915]
Other members. Genes: glgB (CDO52_22685, A0A223SAY3)
